Reactions without an EC number in the metabolic network rhea_THEKO of Thermococcus kodakarensis (strain ATCC BAA-918 / JCM 12380 / KOD1) (Pyrococcus kodakaraensis (strain KOD1))

- S-sulfanyl-L-cysteinyl-[cysteine desulfurase] + [ThiS sulfur-carrier protein]-C-terminal Gly-Gly-AMP + AH2 <=> L-cysteinyl-[cysteine desulfurase] + AMP + [ThiS sulfur-carrier protein]-C-terminal-Gly-aminoethanethioate + A [generic compartment 1]. Genes: thiI
- N(6)-succinyl-L-lysyl-[protein] + NAD(+) + H2O <=> L-lysyl-[protein] + 2''-O-succinyl-ADP-D-ribose + nicotinamide [generic compartment 1]. Genes: cobB
- a cytidine in tRNA + acetyl-CoA + ATP + H2O <=> an N(4)-acetylcytidine in tRNA + ADP + CoA + phosphate [generic compartment 1]. Genes: TMCA_THEKO
- a cytidine in mRNA + acetyl-CoA + ATP + H2O <=> an N(4)-acetylcytidine in mRNA + ADP + CoA + phosphate [generic compartment 1]. Genes: TMCA_THEKO
- 7-cyano-7-carbaguanosine(15) in tRNA + L-lysine <=> 7-N-[(5S)-5-amino-5-carboxypentyl]formamidino-7-deazaguanosine(15) in tRNA [generic compartment 1]. Genes: arcS
- archaeosine(15) in tRNA + 5'-deoxyadenosine + L-methionine + L-1-piperideine-6-carboxylate <=> 7-N-[(5S)-5-amino-5-carboxypentyl]formamidino-7-deazaguanosine(15) in tRNA + S-adenosyl-L-methionine [generic compartment 1]. Genes: TK_RS05585
- 8 AH2 + 2,3-bis-O-(geranylgeranyl)-sn-glycerol 1-phosphate <=> 2,3-bis-O-(phytanyl)-sn-glycerol 1-phosphate + 8 A [generic compartment 1]. Genes: TK_RS05345
- 8 AH2 + a 2,3-bis-O-(geranylgeranyl)-sn-glycerol 1-phospholipid <=> a 2,3-bis-O-phytanyl-sn-glycerol 1-phospholipid + 8 A [generic compartment 1]. Genes: TK_RS05345
- L-leucine <=> D-leucine [generic compartment 1]. Genes: TK_RS05975
- a tRNA with a 3' CCA end + 2 CTP + ATP <=> 3 diphosphate + a tRNA with a 3' CCACCA end [generic compartment 1]. Genes: cca
- ADP + H(+) + L-arginine + phosphate <=> ATP + NH4(+) + L-citrulline [generic compartment 1]. Genes: TK_RS11055
- a cytidine in RNA + acetyl-CoA + ATP + H2O <=> ADP + CoA + an N(4)-acetylcytidine in RNA + phosphate [generic compartment 1]. Genes: TMCA_THEKO
